AMP biosynthesis via de novo pathway in Rheinheimera tangshanensis

Class: Purine metabolism. Proteins placed by automatic annotation (unreviewed entries).

Sub-pathway: AMP from IMP
Step 1 of 2: adenylosuccinate synthase (EC 6.3.4.4). Genes: purA (FU839_02125, A0A5C8M0L8)
  IMP + L-aspartate + GTP = N(6)-(1,2-dicarboxyethyl)-AMP + GDP + phosphate + 2 H(+) [RHEA:15753]
Step 2 of 2: adenylosuccinate lyase (EC 4.3.2.2). Genes: purB (FU839_16660, A0A5C8LPK0)
  N(6)-(1,2-dicarboxyethyl)-AMP = fumarate + AMP [RHEA:16853]
  (2S)-2-[5-amino-1-(5-phospho-beta-D-ribosyl)imidazole-4-carboxamido]succinate = 5-amino-1-(5-phospho-beta-D-ribosyl)imidazole-4-carboxamide + fumarate [RHEA:23920]
